Pathway: Nicotinate and nicotinamide metabolism - Francisella noatunensis subsp. noatunensis
KEGG pathway fnn00760
Organism: Francisella noatunensis subsp. noatunensis (Prokaryotes > Bacteria > other Gammaproteobacteria > Francisella)
The steps and any description are KEGG's general ones. This genome's genes are matched to them by orthology.
Class: Metabolism > Metabolism of cofactors and vitamins

NAD biosynthesis, aspartate => quinolinate => NAD (module M00115, partly present):
Step 1: L-Aspartate => Iminoaspartate. L-Aspartate + Oxygen <=> Iminoaspartate + Hydrogen peroxide (R00481, EC 1.4.3.16). Catalysed by L-aspartate oxidase: nadB (FSC774_05720).
Step 2: Iminoaspartate => Quinolinate. Quinolinate + 2 H2O + Orthophosphate <=> Iminoaspartate + Glycerone phosphate (R04292, EC 2.5.1.72). Catalysed by quinolinate synthase: nadA (FSC774_05730).
Step 3: Quinolinate => Nicotinate D-ribonucleotide. Nicotinate D-ribonucleotide + Diphosphate + CO2 <=> Quinolinate + 5-Phospho-alpha-D-ribose 1-diphosphate (R03348, EC 2.4.2.19). Catalysed by nicotinate-nucleotide pyrophosphorylase (carboxylating): nadC (FSC774_05725).
Step 4: Nicotinate D-ribonucleotide <=> Deamino-NAD+. ATP + Nicotinate D-ribonucleotide <=> Diphosphate + Deamino-NAD+ (R03005, EC 2.7.7.1). Catalysed by bifunctional NMN adenylyltransferase/nudix hydrolase: FSC774_01280.
Step 5: Deamino-NAD+ => NAD+. ATP + Deamino-NAD+ + Ammonia <=> AMP + Diphosphate + NAD+ (R00189, EC 6.3.1.5). Catalysed by NAD+ synthase: nadE (FSC774_06650).

Further reactions:
- Succinate semialdehyde => Succinate. Succinate semialdehyde + NAD+ + H2O <=> Succinate + NADH + H+ (R00713, EC 1.2.1.16). Catalysed by succinate-semialdehyde dehydrogenase / glutarate-semialdehyde dehydrogenase: FSC774_08270.
- Succinate semialdehyde => Succinate. Succinate semialdehyde + NADP+ + H2O <=> Succinate + NADPH + H+ (R00714, EC 1.2.1.16, 1.2.1.79). Catalysed by succinate-semialdehyde dehydrogenase / glutarate-semialdehyde dehydrogenase: FSC774_08270.
- Nicotinate D-ribonucleoside <=> Nicotinate. Nicotinate D-ribonucleoside + Orthophosphate <=> Nicotinate + alpha-D-Ribose 1-phosphate + H+ (R02295, EC 2.4.2.1). Catalysed by purine-nucleoside phosphorylase: deoD (FSC774_05320).
- Nicotinamide D-ribonucleotide <=> NAD+. ATP + Nicotinamide D-ribonucleotide <=> Diphosphate + NAD+ (R00137, EC 2.7.7.1). Catalysed by bifunctional NMN adenylyltransferase/nudix hydrolase: FSC774_01280.
- NAD+ => NADP+. ATP + NAD+ <=> ADP + NADP+ (R00104, EC 2.7.1.23). Catalysed by NAD+ kinase: FSC774_04305.
- NAD+ <=> NADP+. NADPH + NAD+ <=> NADP+ + NADH (R00112, EC 1.6.1.1). Catalysed by NAD(P) transhydrogenase: sthA (FSC774_05645).
- Nicotinamide-beta-riboside <=> Nicotinamide. Nicotinamide-beta-riboside + Orthophosphate <=> Nicotinamide + alpha-D-Ribose 1-phosphate (R02294, EC 2.4.2.1). Catalysed by purine-nucleoside phosphorylase: deoD.
